# Coenzyme metabolism > chlorophyll metabolism > chlorophyll biosynthesis > protochlorophyllide oxidoreductase (POR) activities > light-dependent POR chaperone (CPP1)

Organism: Panicum hallii
Source: MapMan bin assignment (PLAZA 5.0)

Genes assigned to this bin (3):
- Pahal.2G251800
- Pahal.9G527700
- Pahal.6G196600

Identifier: 7.13.1.4.2
Parent bin: Coenzyme metabolism > chlorophyll metabolism > chlorophyll biosynthesis > protochlorophyllide oxidoreductase (POR) activities
